RNA biosynthesis > transcriptional regulation > transcriptional co-activator (BET/GTE)
Selaginella moellendorffii, MapMan bin assignment (PLAZA 5.0)

Identifier: 15.5.52
Parent bin: RNA biosynthesis > transcriptional regulation

Genes assigned to this bin (3):
- SMO351G0579
- SMO146G0352
- SMO203G0036
